Organism: Streptomyces arboris. Proteins placed by automatic annotation (unreviewed entries).

Sub-pathway: L-kynurenine from L-tryptophan
Step 1 of 2: tryptophan 2,3-dioxygenase (EC 1.13.11.11). Genes: kynA (F5983_23390, A0A5N5EJU7)
  L-tryptophan + O2 = N-formyl-L-kynurenine [RHEA:24536]

Pathway: L-tryptophan degradation via kynurenine pathway (amino-acid degradation) in Streptomyces arboris.
